Pathway: Biosynthesis of various antibiotics - Treponema socranskii subsp. buccale
KEGG pathway tsk00998
Organism: Treponema socranskii subsp. buccale (Prokaryotes > Bacteria > Spirochaetota > Treponema)
The steps and any description are KEGG's general ones. This genome's genes are matched to them by orthology.
Class: Metabolism > Biosynthesis of other secondary metabolites

Reactions
  Anthraniloyl-CoA => 2-Methylquinolin-4-ol. Anthraniloyl-CoA + 2 Malonyl-CoA <=> 2-Methylquinolin-4-ol + 3 CO2 + 3 CoA (R12049, EC 2.3.1.-). Catalysed by acyl carrier protein: acpP (HRI97_05835), HRI97_11895, HRI97_11900.
  Phosphoenolpyruvate <=> 3-Phosphonopyruvate (R00661, EC 5.4.2.9). Catalysed by phosphoenolpyruvate phosphomutase / 2-hydroxyethylphosphonate cytidylyltransferase: aepX (HRI97_05665).
  3-Phosphonopyruvate => Phosphonoacetaldehyde. 3-Phosphonopyruvate <=> Phosphonoacetaldehyde + CO2 (R04053, EC 4.1.1.82). Catalysed by phosphonopyruvate decarboxylase: aepY (HRI97_05660).
  2-Hydroxyethylphosphonate => Cytidine 5'-{[hydroxy(2-hydroxyethyl)phosphonoyl]phosphate}. 2-Hydroxyethylphosphonate + CTP <=> Cytidine 5'-{[hydroxy(2-hydroxyethyl)phosphonoyl]phosphate} + Diphosphate (R12498, EC 2.7.7.104). Catalysed by phosphoenolpyruvate phosphomutase / 2-hydroxyethylphosphonate cytidylyltransferase: aepX.
